Pathway: Peptidoglycan biosynthesis - Chlorobaculum limnaeum
KEGG pathway clz00550
Organism: Chlorobaculum limnaeum (Prokaryotes > Bacteria > Chlorobiota > Chlorobaculum)
Derived from the reference map by orthology, which does not show that the pathway is active here.
Class: Metabolism > Glycan biosynthesis and metabolism

Reactions:
UDP-N-acetyl-alpha-D-glucosamine => UDP-N-acetyl-3-(1-carboxyvinyl)-D-glucosamine. Phosphoenolpyruvate + UDP-N-acetyl-alpha-D-glucosamine <=> UDP-N-acetyl-3-(1-carboxyvinyl)-D-glucosamine + Orthophosphate (R00660, EC 2.5.1.7). Catalysed by UDP-N-acetylglucosamine 1-carboxyvinyltransferase: BIU88_08210.
UDP-N-acetyl-3-(1-carboxyvinyl)-D-glucosamine => UDP-N-acetylmuramate. UDP-N-acetylmuramate + NAD+ <=> UDP-N-acetyl-3-(1-carboxyvinyl)-D-glucosamine + NADH + H+ (R03191, EC 1.3.1.98). Catalysed by UDP-N-acetylmuramate dehydrogenase: BIU88_06430.
UDP-N-acetylmuramate => UDP-N-acetylmuramoyl-L-alanine. ATP + UDP-N-acetylmuramate + L-Alanine <=> ADP + Orthophosphate + UDP-N-acetylmuramoyl-L-alanine (R03193, EC 6.3.2.8). Catalysed by UDP-N-acetylmuramate--alanine ligase: BIU88_12550.
UDP-N-acetylmuramoyl-L-alanine => UDP-N-acetylmuramoyl-L-alanyl-D-glutamate. ATP + UDP-N-acetylmuramoyl-L-alanine + D-Glutamate <=> ADP + Orthophosphate + UDP-N-acetylmuramoyl-L-alanyl-D-glutamate (R02783, EC 6.3.2.9). Catalysed by UDP-N-acetylmuramoylalanine--D-glutamate ligase: BIU88_12565.
UDP-N-acetylmuramoyl-L-alanyl-gamma-D-glutamyl-L-lysine + D-Alanyl-D-alanine => UDPMurNAc(oyl-L-Ala-D-gamma-Glu-L-Lys-D-Ala-D-Ala). ATP + UDP-N-acetylmuramoyl-L-alanyl-gamma-D-glutamyl-L-lysine + D-Alanyl-D-alanine <=> ADP + Orthophosphate + UDPMurNAc(oyl-L-Ala-D-gamma-Glu-L-Lys-D-Ala-D-Ala) (R04573, EC 6.3.2.10). Catalysed by UDP-N-acetylmuramoyl-tripeptide--D-alanyl-D-alanine ligase: BIU88_12575.
UDPMurNAc(oyl-L-Ala-D-gamma-Glu-L-Lys-D-Ala-D-Ala) + di-trans,poly-cis-Undecaprenyl phosphate => MurAc(oyl-L-Ala-D-gamma-Glu-L-Lys-D-Ala-D-Ala)-diphospho-undecaprenol. UDPMurNAc(oyl-L-Ala-D-gamma-Glu-L-Lys-D-Ala-D-Ala) + di-trans,poly-cis-Undecaprenyl phosphate <=> UMP + MurAc(oyl-L-Ala-D-gamma-Glu-L-Lys-D-Ala-D-Ala)-diphospho-undecaprenol (R05629, EC 2.7.8.13). Catalysed by phospho-N-acetylmuramoyl-pentapeptide-transferase: BIU88_12570.
MurAc(oyl-L-Ala-D-gamma-Glu-L-Lys-D-Ala-D-Ala)-diphospho-undecaprenol => Undecaprenyl-diphospho-N-acetylmuramoyl-(N-acetylglucosamine)-L-alanyl-gamma-D-glutamyl-L-lysyl-D-alanyl-D-alanine. MurAc(oyl-L-Ala-D-gamma-Glu-L-Lys-D-Ala-D-Ala)-diphospho-undecaprenol + UDP-N-acetyl-alpha-D-glucosamine <=> Undecaprenyl-diphospho-N-acetylmuramoyl-(N-acetylglucosamine)-L-alanyl-gamma-D-glutamyl-L-lysyl-D-alanyl-D-alanine + UDP (R05662, EC 2.4.1.227). Catalysed by UDP-N-acetylglucosamine--N-acetylmuramyl-(pentapeptide) pyrophosphoryl-undecaprenol N-acetylglucosamine transferase: BIU88_12555.
UDP-N-acetylmuramoyl-L-alanyl-D-glutamate => UDP-N-acetylmuramoyl-L-alanyl-gamma-D-glutamyl-meso-2,6-diaminopimelate. ATP + UDP-N-acetylmuramoyl-L-alanyl-D-glutamate + meso-2,6-Diaminoheptanedioate <=> ADP + Orthophosphate + UDP-N-acetylmuramoyl-L-alanyl-gamma-D-glutamyl-meso-2,6-diaminopimelate (R02788, EC 6.3.2.13). Catalysed by UDP-N-acetylmuramoyl-L-alanyl-D-glutamate--2,6-diaminopimelate ligase: BIU88_12580.
UDP-N-acetylmuramoyl-L-alanyl-gamma-D-glutamyl-meso-2,6-diaminopimelate + D-Alanyl-D-alanine => UDP-N-acetylmuramoyl-L-alanyl-D-glutamyl-6-carboxy-L-lysyl-D-alanyl-D-alanine. ATP + UDP-N-acetylmuramoyl-L-alanyl-gamma-D-glutamyl-meso-2,6-diaminopimelate + D-Alanyl-D-alanine <=> ADP + Orthophosphate + UDP-N-acetylmuramoyl-L-alanyl-D-glutamyl-6-carboxy-L-lysyl-D-alanyl-D-alanine (R04617, EC 6.3.2.10). Catalysed by UDP-N-acetylmuramoyl-tripeptide--D-alanyl-D-alanine ligase: BIU88_12575.
UDP-N-acetylmuramoyl-L-alanyl-D-glutamyl-6-carboxy-L-lysyl-D-alanyl-D-alanine + di-trans,poly-cis-Undecaprenyl phosphate => Undecaprenyl-diphospho-N-acetylmuramoyl-L-alanyl-D-glutamyl-meso-2,6-diaminopimeloyl-D-alanyl-D-alanine. UDP-N-acetylmuramoyl-L-alanyl-D-glutamyl-6-carboxy-L-lysyl-D-alanyl-D-alanine + di-trans,poly-cis-Undecaprenyl phosphate <=> UMP + Undecaprenyl-diphospho-N-acetylmuramoyl-L-alanyl-D-glutamyl-meso-2,6-diaminopimeloyl-D-alanyl-D-alanine (R05630, EC 2.7.8.13). Catalysed by phospho-N-acetylmuramoyl-pentapeptide-transferase: BIU88_12570.
Undecaprenyl-diphospho-N-acetylmuramoyl-L-alanyl-D-glutamyl-meso-2,6-diaminopimeloyl-D-alanyl-D-alanine => Undecaprenyl-diphospho-N-acetylmuramoyl-(N-acetylglucosamine)-L-alanyl-D-glutamyl-meso-2,6-diaminopimeloyl-D-alanyl-D-alanine. Undecaprenyl-diphospho-N-acetylmuramoyl-L-alanyl-D-glutamyl-meso-2,6-diaminopimeloyl-D-alanyl-D-alanine + UDP-N-acetyl-alpha-D-glucosamine <=> Undecaprenyl-diphospho-N-acetylmuramoyl-(N-acetylglucosamine)-L-alanyl-D-glutamyl-meso-2,6-diaminopimeloyl-D-alanyl-D-alanine + UDP (R05032, EC 2.4.1.227). Catalysed by UDP-N-acetylglucosamine--N-acetylmuramyl-(pentapeptide) pyrophosphoryl-undecaprenol N-acetylglucosamine transferase: BIU88_12555.
UDP-N-acetyl-3-(1-carboxyvinyl)-D-glucosamine => UDP-N-acetylmuramate. UDP-N-acetylmuramate + NADP+ <=> UDP-N-acetyl-3-(1-carboxyvinyl)-D-glucosamine + NADPH + H+ (R03192, EC 1.3.1.98). Catalysed by UDP-N-acetylmuramate dehydrogenase: BIU88_06430.
D-Alanine <=> D-Alanyl-D-alanine. ATP + 2 D-Alanine <=> ADP + Orthophosphate + D-Alanyl-D-alanine (R01150, EC 6.3.2.4). Catalysed by D-alanine-D-alanine ligase: BIU88_04045.
trans,trans-Farnesyl diphosphate => di-trans,poly-cis-Undecaprenyl diphosphate. trans,trans-Farnesyl diphosphate + 8 Isopentenyl diphosphate <=> di-trans,poly-cis-Undecaprenyl diphosphate + 8 Diphosphate (R06447, EC 2.5.1.31). Catalysed by undecaprenyl diphosphate synthase: BIU88_01205.
di-trans,poly-cis-Undecaprenyl diphosphate => di-trans,poly-cis-Undecaprenyl phosphate. di-trans,poly-cis-Undecaprenyl diphosphate + H2O <=> di-trans,poly-cis-Undecaprenyl phosphate + Orthophosphate (R05627, EC 3.6.1.27). Catalysed by undecaprenyl-diphosphatase: BIU88_01595.

Other genes on the map:
BIU88_10860: monofunctional biosynthetic peptidoglycan transglycosylase [K03814; EC 2.4.99.28]
BIU88_00665: penicillin-binding protein [K05366; EC 2.4.99.28, 3.4.16.4]
BIU88_08165: penicillin-binding protein 2 [K05515; EC 3.4.16.4]
BIU88_12585: peptidoglycan glycosyltransferase [K03587; EC 3.4.16.4]
BIU88_04695: hypothetical protein [K07258; EC 3.4.16.4]
